A KEGG organism pathway
Organism: Glutamicibacter mishrai (Prokaryotes > Bacteria > Actinomycetota > Glutamicibacter)
The steps and any description are KEGG's general ones. This genome's genes are matched to them by orthology.
Only part of this genome's gene assignments is listed here.

[Reactions]
- 4-Methylcatechol => 2-Hydroxy-5-methyl-cis,cis-muconic semialdehyde. 4-Methylcatechol + Oxygen <=> 2-Hydroxy-5-methyl-cis,cis-muconic semialdehyde (R05295, EC 1.13.11.2). Catalysed by catechol 2,3-dioxygenase: NMP99_07845.
- 2,3-Dihydroxytoluene => 2-Hydroxy-6-keto-2,4-heptadienoate. 2,3-Dihydroxytoluene + Oxygen <=> 2-Hydroxy-6-keto-2,4-heptadienoate (R04089, EC 1.13.11.2). Catalysed by catechol 2,3-dioxygenase: NMP99_07845.

The pathway described above: Xylene degradation - Glutamicibacter mishrai
KEGG pathway gmi00622
Class: Metabolism > Xenobiotics biodegradation and metabolism
